Dimethylallyl diphosphate biosynthesis in Gordonibacter massiliensis (ex Traore et al. 2017)

Class: Isoprenoid biosynthesis. Proteins placed by automatic annotation (unreviewed entries).

Sub-pathway: dimethylallyl diphosphate from (2E)-4-hydroxy-3-methylbutenyl diphosphate
Step 1 of 1: 4-hydroxy-3-methylbut-2-enyl diphosphate reductase (EC 1.17.7.4). Genes: ispH (H7313_13875, A0A842JKX9)
  dimethylallyl diphosphate + 2 oxidized [2Fe-2S]-[ferredoxin] + H2O = (2E)-4-hydroxy-3-methylbut-2-enyl diphosphate + 2 reduced [2Fe-2S]-[ferredoxin] + 2 H(+) [RHEA:24825]
  isopentenyl diphosphate + 2 oxidized [2Fe-2S]-[ferredoxin] + H2O = (2E)-4-hydroxy-3-methylbut-2-enyl diphosphate + 2 reduced [2Fe-2S]-[ferredoxin] + 2 H(+) [RHEA:24488]
